putrescine biosynthesis III

Organism: Oropetium thomaeum
Source: OthomaeumCyc enzyme list, placed on PMN pathways by enzyme name (computationally predicted pathway/genome database)

Steps:
1. H2O + L-arginine => urea + L-ornithine (EC 3.5.3.1; ARGINASE-RXN)
   enzyme: arginase, encoded by Oropetium_20150105_23801
2. L-ornithine + H+ => putrescine + CO2 (EC 4.1.1.17; ORNDECARBOX-RXN)
   enzyme: ornithine decarboxylase, encoded by Oropetium_20150105_06499

Genes (2): Oropetium_20150105_23801, Oropetium_20150105_06499

Identifier: PWY-46
Synonyms: ODC pathway
Pathway class: Putrescine Biosynthesis
Part of: superpathway of polyamine biosynthesis II
Linked pathways: putrescine -> spermidine biosynthesis I
Evidence in the reference record: experimental

Summary (from the reference record of this pathway):
General Backround The polyamines (the most common of which are putrescine, spermidine, and spermine) are a group of positively charged organic polycations that are involved in many biological processes, including binding to nucleic acids, stabilizing membranes, and stimulating several enzymes [PMID 3157043, 4873311, 1409623, 2185470]. While it is clear that polyamines are essential for normal cell growth, we still do not fully understand their specific molecular functions in vivo [PMID 3157043]. putrescine and spermidine are found in all life forms, and spermine is found mostly in eukaryotes. putrescine can be formed either directly from L-ornithine by ornithine decarboxylase (ODC) (see putrescine biosynthesis III) or indirectly from L-arginine by arginine decarboxylase (ADC) (see putrescine biosynthesis I and putrescine biosynthesis II). While the ODC pathway was considered the only mammalian pathway for polyamine biosynthesis, recently the presence of the ADC pathway in mammals has been demonstrated [PMID 11804860, 14738999]. In higher plants the presence of both pathways has been known for some time [PMID 11537482]. In bacteria, both pathways are common, and are often found side by side in the same organism [PMID 3157043]. About This Pathway In the ODC pathway putrescine is generated in a single reaction from L-ornithine by the enzyme ornithine decarboxylase. L-ornithine can be decarboxylated into putrescine for two purposes - either anabolically, for the generation of putrescine as a polyamine on its own, or as a precursor of spermidine, or catabolically, as a carbon and nitrogen source. Catabolic L-ornithine degradation is illustrated in the pathway superpathway of ornithine degradation. Enteric bacteria possess two forms of ornithine decarboxylase, a biosynthetic (or constitutive) form (for example, ornithine decarboxylase, biosynthetic), apparently present in all strains of Escherichia coli, and a biodegradative (or inducible) form (for example, ornithine decarboxylase, degradative), which is present in only some strains of Escherichia coli [PMID 3157043, 1939141]. Other organisms, such as Pseudomonas aeruginosa appear to have only a single ornithine decarboxylase, which is regulated in a complex manner to ensure proper expression for both polyamine biosynthesis and catabolism. Biosynthetic ornithine decarboxylase is inhibited by both putrescine and spermidine, and is activated by GTP and other nucleotides [PMID 4370496]. A synthetic compound, difluoromethylornithine, is a very potent mechanism-based (suicide) irreversible inhibitor of most ornithine decarboxylases, which has attracted much attention [PMID 6421528]. Interestingly, the Escherichia coli K-12 enzyme is completely immune to this inhibitor [PMID 6800359]. The formation of putrescine by the catalytic action of ornithine decarboxylase in Saccharomyces cerevisiae has been determined utilizing null mutants of the encoding gene (Δspe1) which are unable to grow but can be rescued by addition of polyamines to the growth medium [PMID 7929015, 7492339]. The regulation of the ornithine decarboxylase activity in yeast has been proposed to occur via an antizyme-like mechanism which controls the degradation of the enzyme [PMID 11535806].
